One subsystem of AGORA2 Catenibacterium mitsuokai ERR2221198, a genome-scale metabolic model of Catenibacterium mitsuokai ERR2221198, version 2.01: 168 reactions and 19 genes (part 1 of 2).

reaction | equation | compartment | EC | gene rule | PMID
14-methyl-hexa-decanoyl-ACP[acyl-carrier-protein] transferase | 14-methyl-hexa-decanoyl-ACP + CoA <=> acyl carrier protein + fa12coa,Anteiso-C17:0 CoA Anteisoheptadecanoyl-CoA | cytosol | 2.3.1.180 | ERR2221198.contigs.RAST.CDS.1756 | -
2-methylbutanoyl-CoA[acyl-carrier-protein] transferase | 2-methylbutanoyl-CoA(4-) + acyl carrier protein <=> 2-methylbutanoyl-ACP,2-methylbutyryl-ACP + CoA | cytosol | 2.3.1.180 | ERR2221198.contigs.RAST.CDS.1756 | -
12-methyl-tetra-decanoyl-ACP[acyl-carrier-protein] transferase | 12-methyl-tetra-decanoyl-ACP + CoA <=> acyl carrier protein + fa4coa,Anteiso-C15:0 CoA Anteisopentadecanoyl-CoA | cytosol | 2.3.1.180 | ERR2221198.contigs.RAST.CDS.1756 | -
2-methylpropionyl-CoA[acyl-carrier-protein] transferase | acyl carrier protein + isobutyryl-CoA(4-) <=> 2-methylpropionyl-ACP,isobutyryl-ACP + CoA | cytosol | 2.3.1.180 | ERR2221198.contigs.RAST.CDS.1756 | -
14-methyl-pentadecanoyl-ACP[acyl-carrier-protein] transferase | 14-methyl-pentadecanoyl-ACP + CoA <=> acyl carrier protein + fa6coa,Iso-C16:0 CoA Isohexadecanoyl-CoA | cytosol | 2.3.1.180 | ERR2221198.contigs.RAST.CDS.1756 | -
15-methyl-hexa-decanoyl-ACP[acyl-carrier-protein] transferase | 15-methyl-hexa-decanoyl-ACP + CoA <=> acyl carrier protein + fa11coa, Iso-C17:0 CoA Isoheptadecanoyl-CoA | cytosol | 2.3.1.180 | ERR2221198.contigs.RAST.CDS.1756 | -
13-methyl-tetra-decanoyl-ACP[acyl-carrier-protein] transferase | 13-methyl-tetra-decanoyl-ACP + CoA <=> acyl carrier protein + fa3coa,Iso-C15:0 CoA Isopentadecanoyl-CoA | cytosol | 2.3.1.180 | ERR2221198.contigs.RAST.CDS.1756 | -
12-methyl-tridecanoyl-ACP[acyl-carrier-protein] transferase | 12-methyl-tridecanoyl-ACP + CoA <=> acyl carrier protein + fa1coa,Iso-C14:0 CoA Isotetradecanoyl-CoA | cytosol | 2.3.1.180 | ERR2221198.contigs.RAST.CDS.1756 | -
3-methylbutanoyl-CoA[acyl-carrier-protein] transferase | acyl carrier protein + Isovaleryl-CoA <=> 3-methylbutanoyl-ACP,isovaleryl-ACP + CoA | cytosol | 2.3.1.180 | ERR2221198.contigs.RAST.CDS.1756 | -
hexadecanoyl-ACP[acyl-carrier-protein] transferase | CoA + Palmitoyl-ACP (n-C16:0ACP) <=> acyl carrier protein + Palmitoyl-CoA (n-C16:0CoA) | cytosol | 2.3.1.180 | ERR2221198.contigs.RAST.CDS.1756 | -
stearyl-ACP[acyl-carrier-protein] transferase | CoA + Octadecanoyl-ACP (n-C18:0ACP) <=> acyl carrier protein + Stearoyl-CoA (n-C18:0CoA) | cytosol | 2.3.1.180 | ERR2221198.contigs.RAST.CDS.1756 | -
tetradecanoyl-ACP[acyl-carrier-protein] transferase | CoA + Myristoyl-ACP (n-C14:0ACP) <=> acyl carrier protein + Tetradecanoyl-CoA (n-C14:0CoA) | cytosol | 2.3.1.180 | ERR2221198.contigs.RAST.CDS.1756 | -
myristoyl-1-acylglycerol-3-phosphate O-acyltransferase | 1-tetradecanoyl-sn-glycerol 3-phosphate + Tetradecanoyl-CoA (n-C14:0CoA) => CoA + 1,2-ditetradecanoyl-sn-glycerol 3-phosphate | cytosol | 2.3.1.51 | ERR2221198.contigs.RAST.CDS.2147 | -
CDP-diacylglycerol synthetase (n-C14:0) | CTP + H+ + 1,2-ditetradecanoyl-sn-glycerol 3-phosphate => CDP-1,2-ditetradecanoylglycerol + Diphosphate | cytosol | 2.7.7.41 | ERR2221198.contigs.RAST.CDS.2478 | -
Phosphatidylglycerol synthase (n-C14:0) | CDP-1,2-ditetradecanoylglycerol + Glycerol 3-phosphate => CMP + H+ + Phosphatidylglycerophosphate (ditetradecanoyl, n-C14:0) | cytosol | 2.7.8.5 | ERR2221198.contigs.RAST.CDS.264 or ERR2221198.contigs.RAST.CDS.2417 | -
Phosphatidylserine syntase (n-C14:0) | CDP-1,2-ditetradecanoylglycerol + L-serine => CMP + H+ + phosphatidylserine (ditetradecanoyl, n-C14:0) | cytosol | 2.7.8.8 | ERR2221198.contigs.RAST.CDS.152 | -
Phosphatidylserine decarboxylase (n-C14:0) | H+ + phosphatidylserine (ditetradecanoyl, n-C14:0) => CO2 + phosphatidylethanolamine (ditetradecanoyl, n-C14:0) | cytosol | 4.1.1.65 | ERR2221198.contigs.RAST.CDS.151 | -
stearoyl-1-acylglycerol-3-phosphate O-acyltransferase | 1-octadecanoyl-sn-glycerol 3-phosphate + Stearoyl-CoA (n-C18:0CoA) => CoA + 1,2-dioctadecanoyl-sn-glycerol 3-phosphate | cytosol | 2.3.1.51 | ERR2221198.contigs.RAST.CDS.2147 | -
CDP-diacylglycerol synthetase (n-C18:0) | CTP + H+ + 1,2-dioctadecanoyl-sn-glycerol 3-phosphate => CDP-1,2-dioctadecanoylglycerol + Diphosphate | cytosol | 2.7.7.41 | ERR2221198.contigs.RAST.CDS.2478 | -
Phosphatidylglycerol synthase (n-C18:0) | CDP-1,2-dioctadecanoylglycerol + Glycerol 3-phosphate => CMP + H+ + Phosphatidylglycerophosphate (dioctadecanoyl, n-C18:0) | cytosol | 2.7.8.5 | ERR2221198.contigs.RAST.CDS.2417 or ERR2221198.contigs.RAST.CDS.264 | -
phosphatidylglycerol phosphate phosphatase (n-C18:0) | H2O + Phosphatidylglycerophosphate (dioctadecanoyl, n-C18:0) => Phosphatidylglycerol (dioctadecanoyl, n-C18:0) + phosphate | cytosol | 3.1.3.27 | - | -
stearoyl-cardiolipin synthase | 2 Phosphatidylglycerol (dioctadecanoyl, n-C18:0) <=> cardiolipin (tetraoctadecanoyl, n-C18:0) + Glycerol | cytosol | 2.7.8.- | ERR2221198.contigs.RAST.CDS.1264 or ERR2221198.contigs.RAST.CDS.824 or ERR2221198.contigs.RAST.CDS.670 | -
myristoyl-cardiolipin synthase | 2 Phosphatidylglycerol (ditetradecanoyl, n-C14:0) <=> cardiolipin (tetratetradecanoyl, n-C14:0) + Glycerol | cytosol | 2.7.8.- | ERR2221198.contigs.RAST.CDS.670 or ERR2221198.contigs.RAST.CDS.824 or ERR2221198.contigs.RAST.CDS.1264 | -
palmitoyl-cardiolipin synthase | 2 Phosphatidylglycerol (dihexadecanoyl, n-C16:0) <=> cardiolipin (tetrahexadecanoyl, n-C16:0) + Glycerol | cytosol | 2.7.8.- | ERR2221198.contigs.RAST.CDS.670 or ERR2221198.contigs.RAST.CDS.1264 or ERR2221198.contigs.RAST.CDS.824 | -
anteisopentadecanoyl-cardiolipin synthase | 2 Phosphatidylglycerol (12-methyl-tetradecanoyl, anteiso-C15) <=> cardiolipin (12-methyl-tetradecanoyl, anteiso-C15) + Glycerol | cytosol | 2.7.8.- | ERR2221198.contigs.RAST.CDS.670 or ERR2221198.contigs.RAST.CDS.824 or ERR2221198.contigs.RAST.CDS.1264 | -
anteisoheptadecanoyl-cardiolipin synthase | 2 Phosphatidylglycerol (14-methyl-hexadecanoyl, anteiso-C17) <=> cardiolipin (14-methyl-hexadecanoyl, anteiso-C17) + Glycerol | cytosol | 2.7.8.- | ERR2221198.contigs.RAST.CDS.670 or ERR2221198.contigs.RAST.CDS.824 or ERR2221198.contigs.RAST.CDS.1264 | -
isotetradecanoyl-cardiolipin synthase | 2 Phosphatidylglycerol (12-methyltridecanoyl, iso-C14) <=> cardiolipin (12-methyl-tridecanoyl, iso-C14) + Glycerol | cytosol | 2.7.8.- | ERR2221198.contigs.RAST.CDS.670 or ERR2221198.contigs.RAST.CDS.824 or ERR2221198.contigs.RAST.CDS.1264 | -
isopentadecanoyl-cardiolipin synthase | 2 Phosphatidylglycerol (13-methyltetradecanoyl, iso-C15) <=> cardiolipin (13-methyl-tetradecanoyl, iso-C15) + Glycerol | cytosol | 2.7.8.- | ERR2221198.contigs.RAST.CDS.1264 or ERR2221198.contigs.RAST.CDS.824 or ERR2221198.contigs.RAST.CDS.670 | -
isohexadecanoyl-cardiolipin synthase | 2 Phosphatidylglycerol (14-methylpentadecanoyl, iso-C16) <=> cardiolipin (14-methyl-pentadecanoyl, iso-C16) + Glycerol | cytosol | 2.7.8.- | ERR2221198.contigs.RAST.CDS.670 or ERR2221198.contigs.RAST.CDS.824 or ERR2221198.contigs.RAST.CDS.1264 | -
isoheptadecanoyl-cardiolipin synthase | 2 Phosphatidylglycerol (15-methyl-hexadecanoyl, iso-C17) <=> cardiolipin (15-methyl-hexadecanoyl, iso-C17) + Glycerol | cytosol | 2.7.8.- | ERR2221198.contigs.RAST.CDS.670 or ERR2221198.contigs.RAST.CDS.824 or ERR2221198.contigs.RAST.CDS.1264 | -
Glycerol dehydrogenase | Glycerol + NAD+ => glycerone + H+ + NADH | cytosol | 1.1.1.6 | ERR2221198.contigs.RAST.CDS.2326 | -
Phosphatidylserine syntase (n-C18:0) | CDP-1,2-dioctadecanoylglycerol + L-serine => CMP + H+ + phosphatidylserine (dioctadecanoyl, n-C18:0) | cytosol | 2.7.8.8 | ERR2221198.contigs.RAST.CDS.152 | -
Phosphatidylserine decarboxylase (n-C18:0) | H+ + phosphatidylserine (dioctadecanoyl, n-C18:0) => CO2 + phosphatidylethanolamine (dioctadecanoyl, n-C18:0) | cytosol | 4.1.1.65 | ERR2221198.contigs.RAST.CDS.151 | -
palmitoyl-1-acylglycerol-3-phosphate O-acyltransferase | 1-hexadecanoyl-sn-glycerol 3-phosphate + Palmitoyl-CoA (n-C16:0CoA) => CoA + 1,2-dihexadecanoyl-sn-glycerol 3-phosphate | cytosol | 2.3.1.51 | ERR2221198.contigs.RAST.CDS.2147 | -
CDP-diacylglycerol synthetase (n-C16:0) | CTP + H+ + 1,2-dihexadecanoyl-sn-glycerol 3-phosphate => CDP-1,2-dihexadecanoylglycerol + Diphosphate | cytosol | 2.7.7.41 | ERR2221198.contigs.RAST.CDS.2478 | -
Phosphatidylglycerol synthase (n-C16:0) | CDP-1,2-dihexadecanoylglycerol + Glycerol 3-phosphate => CMP + H+ + Phosphatidylglycerophosphate (dihexadecanoyl, n-C16:0) | cytosol | 2.7.8.5 | ERR2221198.contigs.RAST.CDS.264 or ERR2221198.contigs.RAST.CDS.2417 | -
Phosphatidylserine syntase (n-C16:0) | CDP-1,2-dihexadecanoylglycerol + L-serine => CMP + H+ + phosphatidylserine (dihexadecanoyl, n-C16:0) | cytosol | 2.7.8.8 | ERR2221198.contigs.RAST.CDS.152 | -
Phosphatidylserine decarboxylase (n-C16:0) | H+ + phosphatidylserine (dihexadecanoyl, n-C16:0) => CO2 + phosphatidylethanolamine (dihexadecanoyl, n-C16:0) | cytosol | 4.1.1.65 | ERR2221198.contigs.RAST.CDS.151 | -
isotetradecanoyl-1-acylglycerol-3-phosphate O-acyltransferase | 1-isotetradecanoyl-sn-glycerol 3-phosphate (12-methyl-tridecanoyl, iso-C14) + fa1coa,Iso-C14:0 CoA Isotetradecanoyl-CoA => CoA + H+ + 1,2-diisotetradecanoyl-sn-glycerol 3-phosphate (12-methyl-tridecanoyl, iso-C14) | cytosol | 2.3.1.51 | ERR2221198.contigs.RAST.CDS.2147 | -
isotetradecanoyl-phosphatidate cytidylyltransferase | CTP + H+ + 1,2-diisotetradecanoyl-sn-glycerol 3-phosphate (12-methyl-tridecanoyl, iso-C14) => CDP-1,2-diisotetradecanoylglycerol (12-methyl-tridecanoyl, iso-C14) + Diphosphate | cytosol | 2.7.7.41 | ERR2221198.contigs.RAST.CDS.2478 | -
isotetradecanoyl-CDPdiacylglycerolsn-glycerol-3-phosphate 3-phosphatidyltransferase | CDP-1,2-diisotetradecanoylglycerol (12-methyl-tridecanoyl, iso-C14) + Glycerol 3-phosphate => CMP + H+ + Phosphatidylglycerophosphate (12-methyltridecanoyl, iso-C14) | cytosol | 2.7.8.5 | ERR2221198.contigs.RAST.CDS.264 or ERR2221198.contigs.RAST.CDS.2417 | -
isotetradecanoyl-CDPdiacylglycerol-serine O-phosphatidyltransferase | CDP-1,2-diisotetradecanoylglycerol (12-methyl-tridecanoyl, iso-C14) + L-serine => CMP + H+ + Phosphatidylserine (12-methyl-tridecanoyl, iso-C14) | cytosol | 2.7.8.8 | ERR2221198.contigs.RAST.CDS.152 | -
isotetradecanoyl-phosphatidylserine decarboxylase | H+ + Phosphatidylserine (12-methyl-tridecanoyl, iso-C14) => CO2 + Phosphatidylethanolamine (12-methyl-tridecanoyl, iso-C14) | cytosol | 4.1.1.65 | ERR2221198.contigs.RAST.CDS.151 | -
isotetradecanoyl-glycerol-3-phosphate O-acyltransferase | Glycerol 3-phosphate + H+ + fa1coa,Iso-C14:0 CoA Isotetradecanoyl-CoA => 1-isotetradecanoyl-sn-glycerol 3-phosphate (12-methyl-tridecanoyl, iso-C14) + CoA | cytosol | 2.3.1.15 | ERR2221198.contigs.RAST.CDS.161 and ERR2221198.contigs.RAST.CDS.1111 | -
isopentadecanoyl-1-acylglycerol-3-phosphate O-acyltransferase | 1-isopentadecanoyl-sn-glycerol 3-phosphate (13-methyl-tetradecanoyl, iso-C15) + fa3coa,Iso-C15:0 CoA Isopentadecanoyl-CoA => CoA + H+ + 1,2-diisopentadecanoyl-sn-glycerol 3-phosphate (13-methyl-tetradecanoyl, iso-C15) | cytosol | 2.3.1.51 | ERR2221198.contigs.RAST.CDS.2147 | -
isopentadecanoyl-phosphatidate cytidylyltransferase | CTP + H+ + 1,2-diisopentadecanoyl-sn-glycerol 3-phosphate (13-methyl-tetradecanoyl, iso-C15) => CDP-1,2-diisopentadecanoylglycerol (13-methyl-tetradecanoyl, iso-C15) + Diphosphate | cytosol | 2.7.7.41 | ERR2221198.contigs.RAST.CDS.2478 | -
isopentadecanoyl-CDPdiacylglycerolsn-glycerol-3-phosphate 3-phosphatidyltransferase | CDP-1,2-diisopentadecanoylglycerol (13-methyl-tetradecanoyl, iso-C15) + Glycerol 3-phosphate => CMP + H+ + Phosphatidylglycerophosphate (13-methyltetradecanoyl, iso-C15) | cytosol | 2.7.8.5 | ERR2221198.contigs.RAST.CDS.264 or ERR2221198.contigs.RAST.CDS.2417 | -
isopentadecanoyl-CDPdiacylglycerol-serine O-phosphatidyltransferase | CDP-1,2-diisopentadecanoylglycerol (13-methyl-tetradecanoyl, iso-C15) + L-serine => CMP + H+ + Phosphatidylserine (13-methyl-tetradecanoyl, iso-C15) | cytosol | 2.7.8.8 | ERR2221198.contigs.RAST.CDS.152 | -
isopentadecanoyl-phosphatidylserine decarboxylase | H+ + Phosphatidylserine (13-methyl-tetradecanoyl, iso-C15) => CO2 + Phosphatidylethanolamine (13-methyl-tetradecanoyl, iso-C15) | cytosol | 4.1.1.65 | ERR2221198.contigs.RAST.CDS.151 | -
isopentadecanoyl-glycerol-3-phosphate O-acyltransferase | Glycerol 3-phosphate + H+ + fa3coa,Iso-C15:0 CoA Isopentadecanoyl-CoA => 1-isopentadecanoyl-sn-glycerol 3-phosphate (13-methyl-tetradecanoyl, iso-C15) + CoA | cytosol | 2.3.1.15 | ERR2221198.contigs.RAST.CDS.1111 and ERR2221198.contigs.RAST.CDS.161 | -
isoheptadecanoyl-1-acylglycerol-3-phosphate O-acyltransferase | 1-isoheptadecanoyl-sn-glycerol 3-phosphate (15-methyl-hexadecanoyl, iso-C17) + fa11coa, Iso-C17:0 CoA Isoheptadecanoyl-CoA => CoA + 1,2-diisoheptadecanoyl-sn-glycerol 3-phosphate (15-methyl-hexadecanoyl, iso-C17) | cytosol | 2.3.1.51 | ERR2221198.contigs.RAST.CDS.2147 | -
isoheptadecanoyl-phosphatidate cytidylyltransferase | CTP + H+ + 1,2-diisoheptadecanoyl-sn-glycerol 3-phosphate (15-methyl-hexadecanoyl, iso-C17) => CDP-1,2-diisoheptadecanoylglycerol (15-methyl-hexadecanoyl, iso-C17) + Diphosphate | cytosol | 2.7.7.41 | ERR2221198.contigs.RAST.CDS.2478 | -
isoheptadecanoyl-CDPdiacylglycerolsn-glycerol-3-phosphate 3-phosphatidyltransferase | CDP-1,2-diisoheptadecanoylglycerol (15-methyl-hexadecanoyl, iso-C17) + Glycerol 3-phosphate => CMP + H+ + Phosphatidylglycerophosphate (15-methyl-hexadecanoyl, iso-C17) | cytosol | 2.7.8.5 | ERR2221198.contigs.RAST.CDS.264 or ERR2221198.contigs.RAST.CDS.2417 | -
isoheptadecanoyl-Phosphatidylglycerophosphate phosphohydrolase | H2O + Phosphatidylglycerophosphate (15-methyl-hexadecanoyl, iso-C17) => Phosphatidylglycerol (15-methyl-hexadecanoyl, iso-C17) + phosphate | cytosol | 3.1.3.27 | - | -
isoheptadecanoyl-CDPdiacylglycerol-serine O-phosphatidyltransferase | CDP-1,2-diisoheptadecanoylglycerol (15-methyl-hexadecanoyl, iso-C17) + L-serine => CMP + H+ + Phosphatidylserine (15-methyl-hexadecanoyl, iso-C17) | cytosol | 2.7.8.8 | ERR2221198.contigs.RAST.CDS.152 | -
isoheptadecanoyl-phosphatidylserine decarboxylase | H+ + Phosphatidylserine (15-methyl-hexadecanoyl, iso-C17) => CO2 + Phosphatidylethanolamine (15-methyl-hexadecanoyl, iso-C17) | cytosol | 4.1.1.65 | ERR2221198.contigs.RAST.CDS.151 | -
isoheptadecanoyl-glycerol-3-phosphate O-acyltransferase | Glycerol 3-phosphate + fa11coa, Iso-C17:0 CoA Isoheptadecanoyl-CoA => 1-isoheptadecanoyl-sn-glycerol 3-phosphate (15-methyl-hexadecanoyl, iso-C17) + CoA | cytosol | 2.3.1.15 | ERR2221198.contigs.RAST.CDS.1111 and ERR2221198.contigs.RAST.CDS.161 | -
isohexadecanoyl-1-acylglycerol-3-phosphate O-acyltransferase | 1-isohexadecanoyl-sn-glycerol 3-phosphate (14-methyl-pentadecanoyl, iso-C16) + fa6coa,Iso-C16:0 CoA Isohexadecanoyl-CoA => CoA + H+ + 1,2-diisohexadecanoyl-sn-glycerol 3-phosphate (14-methyl-pentadecanoyl, iso-C16) | cytosol | 2.3.1.51 | ERR2221198.contigs.RAST.CDS.2147 | -
isohexadecanoyl-phosphatidate cytidylyltransferase | CTP + H+ + 1,2-diisohexadecanoyl-sn-glycerol 3-phosphate (14-methyl-pentadecanoyl, iso-C16) => CDP-1,2-diisohexadecanoylglycerol (14-methyl-pentadecanoyl, iso-C16) + Diphosphate | cytosol | 2.7.7.41 | ERR2221198.contigs.RAST.CDS.2478 | -
isohexadecanoyl-CDPdiacylglycerolsn-glycerol-3-phosphate 3-phosphatidyltransferase | CDP-1,2-diisohexadecanoylglycerol (14-methyl-pentadecanoyl, iso-C16) + Glycerol 3-phosphate => CMP + H+ + Phosphatidylglycerophosphate (14-methylpentadecanoyl, iso-C16) | cytosol | 2.7.8.5 | ERR2221198.contigs.RAST.CDS.264 or ERR2221198.contigs.RAST.CDS.2417 | -
isohexadecanoyl-CDPdiacylglycerol-serine O-phosphatidyltransferase | CDP-1,2-diisohexadecanoylglycerol (14-methyl-pentadecanoyl, iso-C16) + L-serine => CMP + H+ + Phosphatidylserine (14-methyl-pentadecanoyl, iso-C16) | cytosol | 2.7.8.8 | ERR2221198.contigs.RAST.CDS.152 | -
isohexadecanoyl-phosphatidylserine decarboxylase | H+ + Phosphatidylserine (14-methyl-pentadecanoyl, iso-C16) => CO2 + Phosphatidylethanolamine (14-methyl-pentadecanoyl, iso-C16) | cytosol | 4.1.1.65 | ERR2221198.contigs.RAST.CDS.151 | -
isohexadecanoyl-glycerol-3-phosphate O-acyltransferase | Glycerol 3-phosphate + H+ + fa6coa,Iso-C16:0 CoA Isohexadecanoyl-CoA => 1-isohexadecanoyl-sn-glycerol 3-phosphate (14-methyl-pentadecanoyl, iso-C16) + CoA | cytosol | 2.3.1.15 | ERR2221198.contigs.RAST.CDS.161 and ERR2221198.contigs.RAST.CDS.1111 | -
anteisopentadecanoyl-1-acylglycerol-3-phosphate O-acyltransferase | 1-anteisopentadecanoyl-sn-glycerol 3-phosphate (12-methyl-tetradecanoyl, anteiso-C15) + fa4coa,Anteiso-C15:0 CoA Anteisopentadecanoyl-CoA => CoA + H+ + 1,2-dianteisopentadecanoyl-sn-glycerol 3-phosphate (12-methyl-tetradecanoyl, anteiso-C15) | cytosol | 2.3.1.51 | ERR2221198.contigs.RAST.CDS.2147 | -
anteisopentadecanoyl-phosphatidate cytidylyltransferase | CTP + H+ + 1,2-dianteisopentadecanoyl-sn-glycerol 3-phosphate (12-methyl-tetradecanoyl, anteiso-C15) => CDP-1,2-dianteisopentadecanoylglycerol (12-methyl-tetradecanoyl, anteiso-C15) + Diphosphate | cytosol | 2.7.7.41 | ERR2221198.contigs.RAST.CDS.2478 | -
anteisopentadecanoyl-CDPdiacylglycerolsn-glycerol-3-phosphate 3-phosphatidyltransferase | CDP-1,2-dianteisopentadecanoylglycerol (12-methyl-tetradecanoyl, anteiso-C15) + Glycerol 3-phosphate => CMP + H+ + Phosphatidylglycerophosphate (12-methyl-tetradecanoyl, anteiso-C15) | cytosol | 2.7.8.5 | ERR2221198.contigs.RAST.CDS.264 or ERR2221198.contigs.RAST.CDS.2417 | -
anteisopentadecanoyl-CDPdiacylglycerol-serine O-phosphatidyltransferase | CDP-1,2-dianteisopentadecanoylglycerol (12-methyl-tetradecanoyl, anteiso-C15) + L-serine => CMP + H+ + Phosphatidylserine (12-methyl-tetradecanoyl, anteiso-C15) | cytosol | 2.7.8.8 | ERR2221198.contigs.RAST.CDS.152 | -
anteisopentadecanoyl-phosphatidylserine decarboxylase | H+ + Phosphatidylserine (12-methyl-tetradecanoyl, anteiso-C15) => CO2 + Phosphatidylethanolamine (12-methyl-tetradecanoyl, anteiso-C15) | cytosol | 4.1.1.65 | ERR2221198.contigs.RAST.CDS.151 | -
anteisopentadecanoyl-glycerol-3-phosphate O-acyltransferase | fa4coa,Anteiso-C15:0 CoA Anteisopentadecanoyl-CoA + Glycerol 3-phosphate + H+ => 1-anteisopentadecanoyl-sn-glycerol 3-phosphate (12-methyl-tetradecanoyl, anteiso-C15) + CoA | cytosol | 2.3.1.15 | ERR2221198.contigs.RAST.CDS.1111 and ERR2221198.contigs.RAST.CDS.161 | -
anteisoheptadecanoyl-1-acylglycerol-3-phosphate O-acyltransferase | 1-anteisoheptadecanoyl-sn-glycerol 3-phosphate (14-methyl-hexadecanoyl, anteiso-C17) + fa12coa,Anteiso-C17:0 CoA Anteisoheptadecanoyl-CoA => CoA + 1,2-dianteisoheptadecanoyl-sn-glycerol 3-phosphate (14-methyl-hexadecanoyl, anteiso-C17) | cytosol | 2.3.1.51 | ERR2221198.contigs.RAST.CDS.2147 | -
anteisoheptadecanoyl-phosphatidate cytidylyltransferase | CTP + H+ + 1,2-dianteisoheptadecanoyl-sn-glycerol 3-phosphate (14-methyl-hexadecanoyl, anteiso-C17) => CDP-1,2-dianteisoheptadecanoylglycerol (14-methyl-hexadecanoyl, anteiso-C17) + Diphosphate | cytosol | 2.7.7.41 | ERR2221198.contigs.RAST.CDS.2478 | -
anteisoheptadecanoyl-CDPdiacylglycerolsn-glycerol-3-phosphate 3-phosphatidyltransferase | CDP-1,2-dianteisoheptadecanoylglycerol (14-methyl-hexadecanoyl, anteiso-C17) + Glycerol 3-phosphate => CMP + H+ + Phosphatidylglycerophosphate (14-methyl-hexadecanoyl, anteiso-C17) | cytosol | 2.7.8.5 | ERR2221198.contigs.RAST.CDS.264 or ERR2221198.contigs.RAST.CDS.2417 | -
anteisoheptadecanoyl-Phosphatidylglycerophosphate phosphohydrolase | H2O + Phosphatidylglycerophosphate (14-methyl-hexadecanoyl, anteiso-C17) => Phosphatidylglycerol (14-methyl-hexadecanoyl, anteiso-C17) + phosphate | cytosol | 3.1.3.27 | - | -
anteisoheptadecanoyl-CDPdiacylglycerol-serine O-phosphatidyltransferase | CDP-1,2-dianteisoheptadecanoylglycerol (14-methyl-hexadecanoyl, anteiso-C17) + L-serine => CMP + H+ + Phosphatidylserine (14-methyl-hexadecanoyl, anteiso-C17) | cytosol | 2.7.8.8 | ERR2221198.contigs.RAST.CDS.152 | -
anteisoheptadecanoyl-phosphatidylserine decarboxylase | H+ + Phosphatidylserine (14-methyl-hexadecanoyl, anteiso-C17) => CO2 + Phosphatidylethanolamine (14-methyl-hexadecanoyl, anteiso-C17) | cytosol | 4.1.1.65 | ERR2221198.contigs.RAST.CDS.151 | -
anteisoheptadecanoyl-glycerol-3-phosphate O-acyltransferase | fa12coa,Anteiso-C17:0 CoA Anteisoheptadecanoyl-CoA + Glycerol 3-phosphate => 1-anteisoheptadecanoyl-sn-glycerol 3-phosphate (14-methyl-hexadecanoyl, anteiso-C17) + CoA | cytosol | 2.3.1.15 | ERR2221198.contigs.RAST.CDS.161 and ERR2221198.contigs.RAST.CDS.1111 | -
apolipoprotein N acyl transferase | Acetyl-CoA + H2O + 2,3,4,5-Tetrahydrodipicolinate <=> N Acetyl L 2 amino 6 oxopimelate + CoA | cytosol | 2.3.1.- | ERR2221198.contigs.RAST.CDS.1474 | -
diacylglycerol kinase (n-C12:0) | 1,2-Diacyl-sn-glycerol (didodecanoyl, n-C12:0) + ATP => ADP + H+ + 1,2-didodecanoyl-sn-glycerol 3-phosphate | cytosol | 2.7.1.107 | ERR2221198.contigs.RAST.CDS.2427 | -
CDP-diacylglycerol synthetase (n-C12:0) | CTP + H+ + 1,2-didodecanoyl-sn-glycerol 3-phosphate => CDP-1,2-didodecanoylglycerol + Diphosphate | cytosol | 2.7.7.41 | ERR2221198.contigs.RAST.CDS.2478 | -
Phosphatidylglycerol synthase (n-C12:0) | CDP-1,2-didodecanoylglycerol + Glycerol 3-phosphate => CMP + H+ + Phosphatidylglycerophosphate (didodecanoyl, n-C12:0) | cytosol | 2.7.8.5 | ERR2221198.contigs.RAST.CDS.2417 or ERR2221198.contigs.RAST.CDS.264 | -
Phosphatidylserine syntase (n-C12:0) | CDP-1,2-didodecanoylglycerol + L-serine => CMP + H+ + phosphatidylserine (didodecanoyl, n-C12:0) | cytosol | 2.7.8.8 | ERR2221198.contigs.RAST.CDS.152 | -
Phosphatidylserine decarboxylase (n-C12:0) | H+ + phosphatidylserine (didodecanoyl, n-C12:0) => CO2 + phosphatidylethanolamine (didodecanoyl, n-C12:0) | cytosol | 4.1.1.65 | ERR2221198.contigs.RAST.CDS.151 | -
diacylglycerol kinase (n-C14:0) | 1,2-Diacyl-sn-glycerol (ditetradecanoyl, n-C14:0) + ATP => ADP + H+ + 1,2-ditetradecanoyl-sn-glycerol 3-phosphate | cytosol | 2.7.1.107 | ERR2221198.contigs.RAST.CDS.2427 | -

Subsystem: Glycerophospholipid metabolism